Acetyl-CoA biosynthesis in Metabacillus mangrovi

Class: Metabolic intermediate biosynthesis. Proteins placed by automatic annotation (unreviewed entries).

Sub-pathway: acetyl-CoA from acetate
Step 1 of 2: acetate kinase (EC 2.7.2.1). Genes: ackA (GKZ89_05445, A0A7X2S388)
  acetate + ATP = acetyl phosphate + ADP [RHEA:11352]
